L-proline degradation into L-glutamate in Erwinia typographi

Class: Amino-acid degradation. Proteins placed by automatic annotation (unreviewed entries).

Sub-pathway: L-glutamate from L-proline
Step 2 of 2: L-glutamate gamma-semialdehyde dehydrogenase (EC 1.2.1.88); proline dehydrogenase (EC 1.5.5.2). Genes: putA (NG99_00285, A0A0A4ADT8)
  L-glutamate 5-semialdehyde + NAD(+) + H2O = L-glutamate + NADH + 2 H(+) [RHEA:30235]
  L-proline + a quinone = (S)-1-pyrroline-5-carboxylate + a quinol + H(+) [RHEA:23784]
